# Phytohormone action > signalling peptides > NCRP (non-cysteine-rich-peptide) category > PIP/PIPL-peptide activity > PIP/PIPL-precursor polypeptide

Organism: Arabidopsis thaliana
Source: MapMan bin assignment (MapMan store resource 532)

Genes assigned to this bin (12):
AT4G28460 AT5G43068 AT3G06090 AT5G43064 AT2G01667 AT5G43066 AT2G23270 AT1G49800 AT4G11402 AT4G37290 AT4G37295 AT1G47130

Identifier: 11.10.1.1.1
Parent bin: Phytohormone action > signalling peptides > NCRP (non-cysteine-rich-peptide) category > PIP/PIPL-peptide activity
